Galactose metabolism in Granulicella rosea

Class: Carbohydrate metabolism. Proteins placed by automatic annotation (unreviewed entries).

Member: UDP-glucose--hexose-1-phosphate uridylyltransferase (EC 2.7.7.12). Genes: SAMN05421770_106178 (A0A239LAM1)
  alpha-D-galactose 1-phosphate + UDP-alpha-D-glucose = alpha-D-glucose 1-phosphate + UDP-alpha-D-galactose [RHEA:13989]
Member: UDP-glucose 4-epimerase (EC 5.1.3.2). Genes: SAMN05421770_1032 (A0A239I985)
  UDP-alpha-D-glucose = UDP-alpha-D-galactose [RHEA:22168]
